# Carotenoid biosynthesis - Advenella alkanexedens
KEGG pathway aaln00906
Organism: Advenella alkanexedens (Prokaryotes > Bacteria > Betaproteobacteria > Advenella)
Genes are placed on KEGG's reference pathway by orthology. The organism may not use every step.
Class: Metabolism > Metabolism of terpenoids and polyketides

## Reactions
  Geranylgeranyl diphosphate => Prephytoene diphosphate. 2 Geranylgeranyl diphosphate <=> Diphosphate + Prephytoene diphosphate (R02065, EC 2.5.1.32). Catalysed by 15-cis-phytoene synthase: hpnD (Q3V95_06600).
  Prephytoene diphosphate => 15-cis-Phytoene. Prephytoene diphosphate <=> Diphosphate + 15-cis-Phytoene (R04218, EC 2.5.1.32). Catalysed by 15-cis-phytoene synthase: hpnD.
  Prephytoene diphosphate => 15-cis-Phytoene. Prephytoene diphosphate <=> all-trans-Phytoene + Diphosphate (R07270, EC 2.5.1.32). Catalysed by 15-cis-phytoene synthase: hpnD.
